L-lysine biosynthesis via AAA pathway in Roseovarius nubinhibens ISM

Class: Amino-acid biosynthesis. Proteins placed by automatic annotation (unreviewed entries).

Sub-pathway: L-lysine from L-alpha-aminoadipate (fungal route)
Step 3 of 3: saccharopine dehydrogenase (NAD(+), L-lysine-forming) (EC 1.5.1.7). Genes: ISM_07700 (A3SLD2)
  L-saccharopine + NAD(+) + H2O = L-lysine + 2-oxoglutarate + NADH + H(+) [RHEA:12440]
